Organism: Rheinheimera lutimaris. Proteins placed by automatic annotation (unreviewed entries).

Sub-pathway: 2-dehydro-3-deoxy-D-gluconate from pectin
Step 4 of 5: 5-dehydro-4-deoxy-D-glucuronate isomerase (EC 5.3.1.17). Genes: kduI (HRH59_13845, A0A7Y5ASA8)
  5-dehydro-4-deoxy-D-glucuronate = 3-deoxy-D-glycero-2,5-hexodiulosonate [RHEA:23896]

Pathway: pectin degradation (glycan metabolism) in Rheinheimera lutimaris.
